7,8-dihydroneopterin triphosphate biosynthesis in Diplocarpon coronariae

Class: Cofactor biosynthesis. Proteins placed by automatic annotation (unreviewed entries).

Other members. Genes: B2J93_8031 (A0A218ZB49)
